Organism: Brachypodium distachyon
Source: MapMan bin assignment (PLAZA 5.0)

Genes assigned to this bin (1):
- LOC100830659 (ABC transporter I family member 6, chloroplastic)

MapMan bin: Coenzyme metabolism > iron-sulfur cluster assembly machinery > plastidial SUF system > assembly phase > SUF-BCD scaffold complex > component SUF-C
Identifier: 7.11.1.1.1.2
Parent bin: Coenzyme metabolism > iron-sulfur cluster assembly machinery > plastidial SUF system > assembly phase > SUF-BCD scaffold complex
